A KEGG organism pathway
Organism: Acidithiobacillus ferrianus (Prokaryotes > Bacteria > other Pseudomonadota > Acidithiobacillus)
Derived from the reference map by orthology, which does not show that the pathway is active here.
Only part of this genome's gene assignments is listed here.

## Interactions and regulation (reference wiring, genes placed by orthology)
- Orthophosphate is linked to phoR (relation type not given).
- Potassium cation is linked to GL267_014540 [envZ] (relation type not given).
- GL267_014540 [envZ] activates GL267_015010 [ompR] by phosphorylation.
- GL267_005095 [cusR] induces expression of GL267_006745 [cusC]/GL267_014705 [cusC].
- Nitrogen is linked to glnL (relation type not given).
- glnL activates ntrC by phosphorylation.
- GL267_007940 [cheW] activates GL267_007915 [cheB] by phosphorylation.
- flgM inhibits fliA.

## Genes
- petA (GL267_011860): ubiquinol-cytochrome c reductase iron-sulfur subunit [K00411; EC 7.1.1.8]
- petA (GL267_015465): ubiquinol-cytochrome c reductase iron-sulfur subunit [K00411; EC 7.1.1.8]
- glnD (GL267_005690): [protein-PII] uridylyltransferase [K00990; EC 2.7.7.59]
- kdpA (GL267_008185): potassium-transporting ATPase potassium-binding subunit [K01546]
- kdpB (GL267_008190): potassium-transporting ATPase ATP-binding subunit [K01547; EC 7.2.2.6]
- kdpC (GL267_008195): potassium-transporting ATPase KdpC subunit [K01548]
- GL267_004165: polysaccharide biosynthesis/export family protein [K01991]
- pstS (GL267_007795): phosphate transport system substrate-binding protein [K02040]
- pstS (GL267_009135): phosphate transport system substrate-binding protein [K02040]
- cpaB (GL267_001385): pilus assembly protein CpaB [K02279]
- dnaA (GL267_000005): chromosomal replication initiator protein [K02313]
- flgM (GL267_011500): negative regulator of flagellin synthesis FlgM [K02398]
- fliA (GL267_011300): RNA polymerase sigma factor FliA [K02405]
- GL267_013970: ATP-binding protein [K02668; EC 2.7.13.3]
- GL267_007940: chemotaxis protein CheW [K03408]
- GL267_007915: chemotaxis response regulator protein-glutamate methylesterase [K03412; EC 3.1.1.61, 3.5.1.44]
- phoR (GL267_009140): two-component system, OmpR family, phosphate regulon sensor histidine kinase PhoR [K07636; EC 2.7.13.3]
- GL267_014540: ATP-binding protein [K07638; EC 2.7.13.3]
- GL267_015010: response regulator [K07659]
- GL267_005095: heavy metal response regulator transcription factor [K07665]
- glnL (GL267_001300): two-component system, NtrC family, nitrogen regulation sensor histidine kinase GlnL [K07708; EC 2.7.13.3]
- ntrC (GL267_001305): two-component system, NtrC family, nitrogen regulation response regulator GlnG [K07712]
- GL267_008310: sigma-54 dependent transcriptional regulator [K07713]
- GL267_014920: efflux RND transporter permease subunit [K07788]
- GL267_006745: TolC family protein [K07796]
- GL267_014705: TolC family protein [K07796]
- oxlT (GL267_002270): MFS transporter, OFA family, oxalate/formate antiporter [K08177]

The pathway described above: Two-component system - Acidithiobacillus ferrianus
KEGG pathway afh02020
Class: Environmental Information Processing > Signal transduction

Two-component signal transduction systems enable bacteria to sense, respond, and adapt to changes in their environment or in their intracellular state. Each two-component system consists of a sensor protein-histidine kinase (HK) and a response regulator (RR). In the prototypical two-component pathway, the sensor HK phosphorylates its own conserved His residue in response to a signal(s) in the environment. Subsequently, the phosphoryl group of HK is transferred onto a specific Asp residue on the RR. The activated RR can then effect changes in cellular physiology, often by regulating gene expression. Two-component pathways thus often enable cells to sense and respond to stimuli by inducing changes in transcription.
